Energy Metabolism in Syntrophorhabdus aromaticivorans UI
Subsystem of EMBL GEMs Syntrophorhabdus aromaticivorans UI, a genome-scale metabolic model of Syntrophorhabdus aromaticivorans UI. It holds 8 reactions and 15 genes.
The model file names no subsystems; reactions are grouped by the subsystem or pathway that their identifiers have in BiGG, VMH, KEGG or MetaCyc, so a group may be only a fragment of its pathway.

1. Menaquinone:FAD oxidoreductase (FADMQOR)
   FADH2 + Menaquinone 8 => FAD + Menaquinol 8  (cytosol)
   Genes: (WP_028894447.1 and WP_084218888.1 and WP_084219028.1) or (WP_028895744.1 and WP_038002683.1 and WP_051408921.1)

2. Quinon:iron(III) oxidoreductase (FERIRDe)
   2 Fe3+ [extracellular space] + Ubiquinol [cytosol] => 2 Fe2+ [extracellular space] + 2 H+ [extracellular space] + Ubiquinone [cytosol]

3. Flavodoxin : nadp reductase (FLNDPR2r)
   2 Flavodoxin reduced + H+ + NADH + 2 NADP+ <=> 2 Flavodoxin semi oxidized + NAD+ + 2 NADPH  (cytosol)

4. Ferredoxin NADH linked hydrogenase (HYDFDN)
   3 H+ + NADH + Ferredoxin (reduced form 4:2) => 2 H2 + NAD+ + Ferredoxin (oxidized form 4:2)  (cytosol)
   Genes: WP_038002132.1 and WP_051409322.1 and WP_084219163.1

5. NAD:FAD oxidoreductase (NADFADOR)
   FADH2 + 2 NAD+ + Ferredoxin (reduced form 4:2) <=> FAD + 2 NADH + Ferredoxin (oxidized form 4:2)  (cytosol)
   Genes: (WP_028895744.1 and WP_038002683.1) or (WP_084218888.1 and WP_084219028.1)

6. NADH dehydrogenase (NADHDH)
   3 H+ [cytosol] + NADH [cytosol] + Ubiquinone [cytosol] => NAD+ [cytosol] + 2 H+ [extracellular space] + Ubiquinol [cytosol]
   Genes: WP_028893663.1 or WP_028895765.1 or WP_084218877.1 or WP_084219163.1

7. Rubredoxin oxidoreductase (RDXR)
   NADH + 2 Rubredoxin oxidized => H+ + NAD+ + 2 Rubredoxin reduced  (cytosol)
   Genes: WP_028894048.1 and WP_028895281.1

8. Rubredoxin oxygen reductase (ROO)
   4 H+ + O2 + 4 Rubredoxin reduced => 2 H2O + 4 Rubredoxin oxidized  (cytosol)
   Genes: WP_028894048.1 and WP_028894876.1

Genes: WP_028894447.1, WP_084218888.1, WP_084219028.1, WP_028895744.1, WP_038002683.1, WP_051408921.1, WP_038002132.1, WP_051409322.1, WP_084219163.1, WP_028893663.1, WP_028895765.1, WP_084218877.1, WP_028894048.1, WP_028895281.1, WP_028894876.1